# Fatty acid biosynthesis - Mycobacterium vicinigordonae
KEGG pathway mgor00061
Organism: Mycobacterium vicinigordonae (Prokaryotes > Bacteria > Actinomycetota > Mycobacterium)
Genes are placed on KEGG's reference pathway by orthology. The organism may not use every step.
Class: Metabolism > Lipid metabolism

Fatty acid biosynthesis, elongation (module M00083, complete in this genome):
1. Acetyl-[acyl-carrier protein] + Malonyl-[acyl-carrier protein] => Acetoacetyl-[acp]. Acetyl-[acyl-carrier protein] + Malonyl-[acyl-carrier protein] <=> Acetoacetyl-[acp] + CO2 + Acyl-carrier protein (R04355, EC 2.3.1.-). Catalysed by fatty acid synthase, bacteria type: H0P51_19580.
2. Acetoacetyl-[acp] <=> (3R)-3-Hydroxybutanoyl-[acyl-carrier protein]. (3R)-3-Hydroxybutanoyl-[acyl-carrier protein] + NADP+ <=> Acetoacetyl-[acp] + NADPH + H+ (R04533, EC 1.1.1.100, 2.3.1.-). Catalysed by 3-oxoacyl-[acyl-carrier protein] reductase: H0P51_01300, H0P51_01585, H0P51_02860, H0P51_06555, H0P51_08165, H0P51_08590, H0P51_08615, H0P51_13775, H0P51_16360, H0P51_17880, fabG (H0P51_20185), H0P51_24380; fatty acid synthase, bacteria type: H0P51_19580.
3. (3R)-3-Hydroxybutanoyl-[acyl-carrier protein] <=> But-2-enoyl-[acyl-carrier protein]. (3R)-3-Hydroxybutanoyl-[acyl-carrier protein] <=> But-2-enoyl-[acyl-carrier protein] + H2O (R04428, EC 2.3.1.-). Catalysed by fatty acid synthase, bacteria type: H0P51_19580.
4. But-2-enoyl-[acyl-carrier protein] <=> Butyryl-[acp]. Butyryl-[acp] + NAD+ <=> But-2-enoyl-[acyl-carrier protein] + NADH + H+ (R04429, EC 1.3.1.9, 2.3.1.-). Catalysed by enoyl-[acyl-carrier protein] reductase II: H0P51_15425; fatty acid synthase, bacteria type: H0P51_19580.
5. Butyryl-[acp] + Malonyl-[acyl-carrier protein] => 3-Oxohexanoyl-[acp]. Butyryl-[acp] + Malonyl-[acyl-carrier protein] <=> 3-Oxohexanoyl-[acp] + CO2 + Acyl-carrier protein (R04952, EC 2.3.1.-). Catalysed by fatty acid synthase, bacteria type: H0P51_19580.
6. 3-Oxohexanoyl-[acp] <=> (3R)-3-Hydroxyhexanoyl-[acyl-carrier protein]. (3R)-3-Hydroxyhexanoyl-[acyl-carrier protein] + NADP+ <=> 3-Oxohexanoyl-[acp] + NADPH + H+ (R04953, EC 1.1.1.100, 2.3.1.-). Catalysed by 3-oxoacyl-[acyl-carrier protein] reductase: H0P51_01300, H0P51_01585, H0P51_02860, H0P51_06555, H0P51_08165, H0P51_08590, H0P51_08615, H0P51_13775, H0P51_16360, H0P51_17880, fabG, H0P51_24380; fatty acid synthase, bacteria type: H0P51_19580.
7. (3R)-3-Hydroxyhexanoyl-[acyl-carrier protein] <=> trans-Hex-2-enoyl-[acp]. (3R)-3-Hydroxyhexanoyl-[acyl-carrier protein] <=> trans-Hex-2-enoyl-[acp] + H2O (R04954, EC 2.3.1.-). Catalysed by fatty acid synthase, bacteria type: H0P51_19580.
8. trans-Hex-2-enoyl-[acp] <=> Hexanoyl-[acp]. Hexanoyl-[acp] + NAD+ <=> trans-Hex-2-enoyl-[acp] + NADH + H+ (R04955, EC 1.3.1.9, 2.3.1.-). Catalysed by enoyl-[acyl-carrier protein] reductase II: H0P51_15425; fatty acid synthase, bacteria type: H0P51_19580.
9. Hexanoyl-[acp] + Malonyl-[acyl-carrier protein] => 3-Oxooctanoyl-[acp]. Hexanoyl-[acp] + Malonyl-[acyl-carrier protein] <=> 3-Oxooctanoyl-[acp] + CO2 + Acyl-carrier protein (R04957, EC 2.3.1.-). Catalysed by fatty acid synthase, bacteria type: H0P51_19580.
10. 3-Oxooctanoyl-[acp] <=> (3R)-3-Hydroxyoctanoyl-[acyl-carrier protein]. (3R)-3-Hydroxyoctanoyl-[acyl-carrier protein] + NADP+ <=> 3-Oxooctanoyl-[acp] + NADPH + H+ (R04536, EC 1.1.1.100, 2.3.1.-). Catalysed by 3-oxoacyl-[acyl-carrier protein] reductase: H0P51_01300, H0P51_01585, H0P51_02860, H0P51_06555, H0P51_08165, H0P51_08590, H0P51_08615, H0P51_13775, H0P51_16360, H0P51_17880, fabG, H0P51_24380; fatty acid synthase, bacteria type: H0P51_19580.
11. (3R)-3-Hydroxyoctanoyl-[acyl-carrier protein] <=> trans-Oct-2-enoyl-[acp]. (3R)-3-Hydroxyoctanoyl-[acyl-carrier protein] <=> trans-Oct-2-enoyl-[acp] + H2O (R04537, EC 2.3.1.-). Catalysed by fatty acid synthase, bacteria type: H0P51_19580.
12. trans-Oct-2-enoyl-[acp] <=> Octanoyl-[acp]. Octanoyl-[acp] + NAD+ <=> trans-Oct-2-enoyl-[acp] + NADH + H+ (R04958, EC 1.3.1.9, 2.3.1.-). Catalysed by enoyl-[acyl-carrier protein] reductase II: H0P51_15425; fatty acid synthase, bacteria type: H0P51_19580.
13. Octanoyl-[acp] + Malonyl-[acyl-carrier protein] => 3-Oxodecanoyl-[acp]. Octanoyl-[acp] + Malonyl-[acyl-carrier protein] <=> 3-Oxodecanoyl-[acp] + CO2 + Acyl-carrier protein (R04960, EC 2.3.1.-). Catalysed by fatty acid synthase, bacteria type: H0P51_19580.
14. 3-Oxodecanoyl-[acp] <=> (3R)-3-Hydroxydecanoyl-[acyl-carrier protein]. (3R)-3-Hydroxydecanoyl-[acyl-carrier protein] + NADP+ <=> 3-Oxodecanoyl-[acp] + NADPH (R04534, EC 1.1.1.100, 2.3.1.-). Catalysed by 3-oxoacyl-[acyl-carrier protein] reductase: H0P51_01300, H0P51_01585, H0P51_02860, H0P51_06555, H0P51_08165, H0P51_08590, H0P51_08615, H0P51_13775, H0P51_16360, H0P51_17880, fabG, H0P51_24380; fatty acid synthase, bacteria type: H0P51_19580.
15. (3R)-3-Hydroxydecanoyl-[acyl-carrier protein] <=> trans-Dec-2-enoyl-[acp]. (3R)-3-Hydroxydecanoyl-[acyl-carrier protein] <=> trans-Dec-2-enoyl-[acp] + H2O (R04535, EC 2.3.1.-). Catalysed by fatty acid synthase, bacteria type: H0P51_19580.
16. trans-Dec-2-enoyl-[acp] <=> Decanoyl-[acp]. Decanoyl-[acp] + NAD+ <=> trans-Dec-2-enoyl-[acp] + NADH + H+ (R04961, EC 1.3.1.9, 2.3.1.-). Catalysed by enoyl-[acyl-carrier protein] reductase II: H0P51_15425; fatty acid synthase, bacteria type: H0P51_19580.
17. Decanoyl-[acp] + Malonyl-[acyl-carrier protein] => 3-Oxododecanoyl-[acp]. Decanoyl-[acp] + Malonyl-[acyl-carrier protein] <=> 3-Oxododecanoyl-[acp] + CO2 + Acyl-carrier protein (R04963, EC 2.3.1.-). Catalysed by fatty acid synthase, bacteria type: H0P51_19580.
18. 3-Oxododecanoyl-[acp] <=> (3R)-3-Hydroxydodecanoyl-[acyl-carrier protein]. (3R)-3-Hydroxydodecanoyl-[acyl-carrier protein] + NADP+ <=> 3-Oxododecanoyl-[acp] + NADPH + H+ (R04964, EC 1.1.1.100, 2.3.1.-). Catalysed by 3-oxoacyl-[acyl-carrier protein] reductase: H0P51_01300, H0P51_01585, H0P51_02860, H0P51_06555, H0P51_08165, H0P51_08590, H0P51_08615, H0P51_13775, H0P51_16360, H0P51_17880, fabG, H0P51_24380; fatty acid synthase, bacteria type: H0P51_19580.
19. (3R)-3-Hydroxydodecanoyl-[acyl-carrier protein] <=> trans-Dodec-2-enoyl-[acp]. (3R)-3-Hydroxydodecanoyl-[acyl-carrier protein] <=> trans-Dodec-2-enoyl-[acp] + H2O (R04965, EC 2.3.1.-). Catalysed by fatty acid synthase, bacteria type: H0P51_19580.
20. trans-Dodec-2-enoyl-[acp] <=> Dodecanoyl-[acyl-carrier protein]. Dodecanoyl-[acyl-carrier protein] + NAD+ <=> trans-Dodec-2-enoyl-[acp] + NADH + H+ (R04724, EC 1.3.1.9, 2.3.1.-). Catalysed by enoyl-[acyl-carrier protein] reductase II: H0P51_15425; fatty acid synthase, bacteria type: H0P51_19580.
21. Dodecanoyl-[acyl-carrier protein] + Malonyl-[acyl-carrier protein] => 3-Oxotetradecanoyl-[acp]. Dodecanoyl-[acyl-carrier protein] + Malonyl-[acyl-carrier protein] <=> 3-Oxotetradecanoyl-[acp] + CO2 + Acyl-carrier protein (R04726, EC 2.3.1.-). Catalysed by fatty acid synthase, bacteria type: H0P51_19580.
22. 3-Oxotetradecanoyl-[acp] <=> (3R)-3-Hydroxytetradecanoyl-[acyl-carrier protein]. (3R)-3-Hydroxytetradecanoyl-[acyl-carrier protein] + NADP+ <=> 3-Oxotetradecanoyl-[acp] + NADPH + H+ (R04566, EC 1.1.1.100, 2.3.1.-). Catalysed by 3-oxoacyl-[acyl-carrier protein] reductase: H0P51_01300, H0P51_01585, H0P51_02860, H0P51_06555, H0P51_08165, H0P51_08590, H0P51_08615, H0P51_13775, H0P51_16360, H0P51_17880, fabG, H0P51_24380; fatty acid synthase, bacteria type: H0P51_19580.
23. (3R)-3-Hydroxytetradecanoyl-[acyl-carrier protein] <=> trans-Tetradec-2-enoyl-[acp]. (3R)-3-Hydroxytetradecanoyl-[acyl-carrier protein] <=> trans-Tetradec-2-enoyl-[acp] + H2O (R04568, EC 2.3.1.-). Catalysed by fatty acid synthase, bacteria type: H0P51_19580.
24. trans-Tetradec-2-enoyl-[acp] <=> Tetradecanoyl-[acp]. Tetradecanoyl-[acp] + NAD+ <=> trans-Tetradec-2-enoyl-[acp] + NADH + H+ (R04966, EC 1.3.1.9, 2.3.1.-). Catalysed by enoyl-[acyl-carrier protein] reductase II: H0P51_15425; fatty acid synthase, bacteria type: H0P51_19580.
25. Tetradecanoyl-[acp] + Malonyl-[acyl-carrier protein] => 3-Oxohexadecanoyl-[acp]. Tetradecanoyl-[acp] + Malonyl-[acyl-carrier protein] <=> 3-Oxohexadecanoyl-[acp] + CO2 + Acyl-carrier protein (R04968, EC 2.3.1.-). Catalysed by fatty acid synthase, bacteria type: H0P51_19580.
26. 3-Oxohexadecanoyl-[acp] <=> (3R)-3-Hydroxypalmitoyl-[acyl-carrier protein]. (3R)-3-Hydroxypalmitoyl-[acyl-carrier protein] + NADP+ <=> 3-Oxohexadecanoyl-[acp] + NADPH + H+ (R04543, EC 1.1.1.100, 2.3.1.-). Catalysed by 3-oxoacyl-[acyl-carrier protein] reductase: H0P51_01300, H0P51_01585, H0P51_02860, H0P51_06555, H0P51_08165, H0P51_08590, H0P51_08615, H0P51_13775, H0P51_16360, H0P51_17880, fabG, H0P51_24380; fatty acid synthase, bacteria type: H0P51_19580.
27. (3R)-3-Hydroxypalmitoyl-[acyl-carrier protein] <=> trans-Hexadec-2-enoyl-[acp]. (3R)-3-Hydroxypalmitoyl-[acyl-carrier protein] <=> trans-Hexadec-2-enoyl-[acp] + H2O (R04544, EC 2.3.1.-). Catalysed by fatty acid synthase, bacteria type: H0P51_19580.
28. trans-Hexadec-2-enoyl-[acp] <=> Hexadecanoyl-[acp]. Hexadecanoyl-[acp] + NAD+ <=> trans-Hexadec-2-enoyl-[acp] + NADH + H+ (R04969, EC 1.3.1.9, 2.3.1.-). Catalysed by enoyl-[acyl-carrier protein] reductase II: H0P51_15425; fatty acid synthase, bacteria type: H0P51_19580.

Fatty acid biosynthesis, initiation (module M00082, complete in this genome):
1. Acetyl-CoA <=> Malonyl-CoA. ATP + Acetyl-CoA + HCO3- <=> ADP + Orthophosphate + Malonyl-CoA (R00742, EC 6.4.1.2). Catalysed by acetyl-CoA carboxylase biotin carboxyl carrier protein: H0P51_06650; acetyl-CoA/propionyl-CoA/long-chain acyl-CoA carboxylase, biotin carboxylase, biotin carboxyl carrier protein: H0P51_06180; acetyl-CoA/propionyl-CoA carboxylase carboxyl transferase subunit: H0P51_17370.
2. Malonyl-CoA => Malonyl-[acyl-carrier protein]. Malonyl-CoA + Acyl-carrier protein <=> CoA + Malonyl-[acyl-carrier protein] (R01626, EC 2.3.1.39, 2.3.1.-). Catalysed by [acyl-carrier-protein] S-malonyltransferase: H0P51_04915, H0P51_17350; fatty acid synthase, bacteria type: H0P51_19580.
3. From the substrate of step 1: Acetyl-CoA => Acetyl-[acyl-carrier protein]. Acetyl-CoA + Acyl-carrier protein <=> CoA + Acetyl-[acyl-carrier protein] (R01624, EC 2.3.1.-). Catalysed by fatty acid synthase, bacteria type: H0P51_19580.
4. Acetyl-[acyl-carrier protein] + Malonyl-[acyl-carrier protein] => Acetoacetyl-[acp]. Reaction R04355 (H0P51_19580), as in step 1 of module M00083.
Alternative to steps 3-4: Acetyl-CoA + Malonyl-[acyl-carrier protein] => Acetoacetyl-[acp]. Acetyl-CoA + Malonyl-[acyl-carrier protein] <=> Acetoacetyl-[acp] + CoA + CO2 (R10707, EC 2.3.1.180). Catalysed by 3-oxoacyl-[acyl-carrier-protein] synthase III: H0P51_17730, H0P51_17735, H0P51_27325.

Further reactions:
Hexadecanoic acid => Palmitoyl-CoA. ATP + Hexadecanoic acid + CoA <=> AMP + Palmitoyl-CoA + Diphosphate (R01280, EC 6.2.1.3). Catalysed by long-chain-fatty-acid---CoA ligase: H0P51_00445, H0P51_06590, H0P51_08255, H0P51_08570, H0P51_13625, H0P51_13945, H0P51_16950, H0P51_24620.
3-Oxoacyl-[acyl-carrier protein] <=> (3R)-3-Hydroxyacyl-[acyl-carrier protein]. (3R)-3-Hydroxyacyl-[acyl-carrier protein] + NADP+ <=> 3-Oxoacyl-[acyl-carrier protein] + NADPH + H+ (R02767, EC 1.1.1.100). Catalysed by 3-oxoacyl-[acyl-carrier protein] reductase: H0P51_01300, H0P51_01585, H0P51_02860, H0P51_06555, H0P51_08165, H0P51_08590, H0P51_08615, H0P51_13775, H0P51_16360, H0P51_17880, fabG, H0P51_24380.
trans-2,3-Dehydroacyl-[acyl-carrier protein] <=> Acyl-[acyl-carrier protein]. Acyl-[acyl-carrier protein] + NAD+ <=> trans-2,3-Dehydroacyl-[acyl-carrier protein] + NADH + H+ (R01403, EC 1.3.1.9). Catalysed by enoyl-[acyl-carrier protein] reductase II: H0P51_15425.
Hexadecanoyl-[acp] + Malonyl-[acyl-carrier protein] => 3-Oxostearoyl-[acp]. Hexadecanoyl-[acp] + Malonyl-[acyl-carrier protein] <=> 3-Oxostearoyl-[acp] + Acyl-carrier protein + CO2 (R07762, EC 2.3.1.-). Catalysed by fatty acid synthase, bacteria type: H0P51_19580.
3-Oxostearoyl-[acp] <=> (3R)-3-Hydroxyoctadecanoyl-[acyl-carrier protein]. 3-Oxostearoyl-[acp] + NADPH + H+ <=> (3R)-3-Hydroxyoctadecanoyl-[acyl-carrier protein] + NADP+ (R07763, EC 1.1.1.100, 2.3.1.-). Catalysed by 3-oxoacyl-[acyl-carrier protein] reductase: H0P51_01300, H0P51_01585, H0P51_02860, H0P51_06555, H0P51_08165, H0P51_08590, H0P51_08615, H0P51_13775, H0P51_16360, H0P51_17880, fabG, H0P51_24380; fatty acid synthase, bacteria type: H0P51_19580.
(3R)-3-Hydroxyoctadecanoyl-[acyl-carrier protein] <=> (2E)-Octadecenoyl-[acp]. (3R)-3-Hydroxyoctadecanoyl-[acyl-carrier protein] <=> (2E)-Octadecenoyl-[acp] + H2O (R07764, EC 2.3.1.-). Catalysed by fatty acid synthase, bacteria type: H0P51_19580.
(2E)-Octadecenoyl-[acp] <=> Octadecanoyl-[acyl-carrier protein]. (2E)-Octadecenoyl-[acp] + NADH + H+ <=> Octadecanoyl-[acyl-carrier protein] + NAD+ (R07765, EC 1.3.1.9, 2.3.1.-). Catalysed by enoyl-[acyl-carrier protein] reductase II: H0P51_15425; fatty acid synthase, bacteria type: H0P51_19580.
Octadecanoyl-[acyl-carrier protein] => Oleoyl-[acyl-carrier protein]. Octadecanoyl-[acyl-carrier protein] + 2 Reduced ferredoxin + Oxygen + 2 H+ <=> Oleoyl-[acyl-carrier protein] + 2 Oxidized ferredoxin + 2 H2O (R03370, EC 1.14.19.2). Catalysed by acyl-[acyl-carrier protein] desaturase: H0P51_18720, H0P51_24810; acyl-[acyl-carrier protein] desaturase: H0P51_22295.
Hexadecanoyl-[acp] => Hexadecenoyl-[acyl-carrier protein]. Hexadecanoyl-[acp] + 2 Reduced ferredoxin + Oxygen + 2 H+ <=> Hexadecenoyl-[acyl-carrier protein] + 2 Oxidized ferredoxin + 2 H2O (R08161, EC 1.14.19.2). Catalysed by acyl-[acyl-carrier protein] desaturase: H0P51_18720, H0P51_24810; acyl-[acyl-carrier protein] desaturase: H0P51_22295.
Hexadecanoyl-[acp] => Palmitoyl-CoA. Hexadecanoyl-[acp] + CoA <=> Palmitoyl-CoA + Acyl-carrier protein (R10700, EC 2.3.1.-). Catalysed by fatty acid synthase, bacteria type: H0P51_19580.
Long-chain fatty acid => Long-chain acyl-CoA. ATP + Long-chain fatty acid + CoA <=> AMP + Diphosphate + Long-chain acyl-CoA (R00390, EC 6.2.1.3). Catalysed by long-chain-fatty-acid---CoA ligase: H0P51_00445, H0P51_06590, H0P51_08255, H0P51_08570, H0P51_13625, H0P51_13945, H0P51_16950, H0P51_24620.
Malonyl-CoA + Acetyl-CoA => Long-chain acyl-CoA. Acetyl-CoA + n Malonyl-CoA + n NADPH + n NADH + 2n H+ <=> Long-chain acyl-CoA + n CoA + n CO2 + n NADP+ + n NAD+ + n H2O (R12328, EC 2.3.1.-). Catalysed by fatty acid synthase, bacteria type: H0P51_19580.

Other genes on the map:
H0P51_17355: acyl carrier protein [K02078]
H0P51_25335: acyl carrier protein [K02078]

Modules complete in this genome:
beta-Oxidation, acyl-CoA synthesis (M00086)
Fatty acid biosynthesis, initiation (M00082)
Fatty acid biosynthesis, elongation (M00083)
